A KEGG organism pathway
Organism: Nocardia cyriacigeorgica (Prokaryotes > Bacteria > Actinomycetota > Nocardia)
Derived from the reference map by orthology, which does not show that the pathway is active here.

[Reaction sequence 1]
1. Acetyl-[acyl-carrier protein] + Malonyl-[acyl-carrier protein] => Acetoacetyl-[acp]. Acetyl-[acyl-carrier protein] + Malonyl-[acyl-carrier protein] <=> Acetoacetyl-[acp] + CO2 + Acyl-carrier protein (R04355, EC 2.3.1.179, 2.3.1.-). Catalysed by 3-oxoacyl-[acyl-carrier-protein] synthase II: NOCYR_2116, fabF (NOCYR_4120), NOCYR_4122, NOCYR_4123; fatty acid synthase, bacteria type: NOCYR_1266.
2. Acetoacetyl-[acp] <=> (3R)-3-Hydroxybutanoyl-[acyl-carrier protein]. (3R)-3-Hydroxybutanoyl-[acyl-carrier protein] + NADP+ <=> Acetoacetyl-[acp] + NADPH + H+ (R04533, EC 1.1.1.100, 2.3.1.-). Catalysed by 3-oxoacyl-[acyl-carrier protein] reductase: NOCYR_0515, fabG (NOCYR_1710), NOCYR_1975, NOCYR_2042, NOCYR_3003, NOCYR_2311, fabG (NOCYR_4118), fabG (NOCYR_5324), NOCYR_3830; fatty acid synthase, bacteria type: NOCYR_1266.
3. (3R)-3-Hydroxybutanoyl-[acyl-carrier protein] <=> But-2-enoyl-[acyl-carrier protein]. (3R)-3-Hydroxybutanoyl-[acyl-carrier protein] <=> But-2-enoyl-[acyl-carrier protein] + H2O (R04428, EC 4.2.1.59, 2.3.1.-). Catalysed by 3-hydroxyacyl-[acyl-carrier-protein] dehydratase: NOCYR_4119, NOCYR_4121; fatty acid synthase, bacteria type: NOCYR_1266.
4. But-2-enoyl-[acyl-carrier protein] <=> Butyryl-[acp]. Butyryl-[acp] + NAD+ <=> But-2-enoyl-[acyl-carrier protein] + NADH + H+ (R04429, EC 2.3.1.-). Catalysed by fatty acid synthase, bacteria type: NOCYR_1266.
5. Butyryl-[acp] + Malonyl-[acyl-carrier protein] => 3-Oxohexanoyl-[acp]. Butyryl-[acp] + Malonyl-[acyl-carrier protein] <=> 3-Oxohexanoyl-[acp] + CO2 + Acyl-carrier protein (R04952, EC 2.3.1.179, 2.3.1.-). Catalysed by 3-oxoacyl-[acyl-carrier-protein] synthase II: NOCYR_2116, fabF, NOCYR_4122, NOCYR_4123; fatty acid synthase, bacteria type: NOCYR_1266.
6. 3-Oxohexanoyl-[acp] <=> (3R)-3-Hydroxyhexanoyl-[acyl-carrier protein]. (3R)-3-Hydroxyhexanoyl-[acyl-carrier protein] + NADP+ <=> 3-Oxohexanoyl-[acp] + NADPH + H+ (R04953, EC 1.1.1.100, 2.3.1.-). Catalysed by 3-oxoacyl-[acyl-carrier protein] reductase: NOCYR_0515, fabG, NOCYR_1975, NOCYR_2042, NOCYR_3003, NOCYR_2311, NOCYR_3830; fatty acid synthase, bacteria type: NOCYR_1266.
7. (3R)-3-Hydroxyhexanoyl-[acyl-carrier protein] <=> trans-Hex-2-enoyl-[acp]. (3R)-3-Hydroxyhexanoyl-[acyl-carrier protein] <=> trans-Hex-2-enoyl-[acp] + H2O (R04954, EC 4.2.1.59, 2.3.1.-). Catalysed by 3-hydroxyacyl-[acyl-carrier-protein] dehydratase: NOCYR_4119, NOCYR_4121; fatty acid synthase, bacteria type: NOCYR_1266.
8. trans-Hex-2-enoyl-[acp] <=> Hexanoyl-[acp]. Hexanoyl-[acp] + NAD+ <=> trans-Hex-2-enoyl-[acp] + NADH + H+ (R04955, EC 2.3.1.-). Catalysed by fatty acid synthase, bacteria type: NOCYR_1266.
9. Hexanoyl-[acp] + Malonyl-[acyl-carrier protein] => 3-Oxooctanoyl-[acp]. Hexanoyl-[acp] + Malonyl-[acyl-carrier protein] <=> 3-Oxooctanoyl-[acp] + CO2 + Acyl-carrier protein (R04957, EC 2.3.1.179, 2.3.1.-). Catalysed by 3-oxoacyl-[acyl-carrier-protein] synthase II: NOCYR_2116, fabF, NOCYR_4122, NOCYR_4123; fatty acid synthase, bacteria type: NOCYR_1266.
10. 3-Oxooctanoyl-[acp] <=> (3R)-3-Hydroxyoctanoyl-[acyl-carrier protein]. (3R)-3-Hydroxyoctanoyl-[acyl-carrier protein] + NADP+ <=> 3-Oxooctanoyl-[acp] + NADPH + H+ (R04536, EC 1.1.1.100, 2.3.1.-). Catalysed by 3-oxoacyl-[acyl-carrier protein] reductase: NOCYR_0515, fabG, NOCYR_1975, NOCYR_2042, NOCYR_3003, NOCYR_2311, NOCYR_3830; fatty acid synthase, bacteria type: NOCYR_1266.
11. (3R)-3-Hydroxyoctanoyl-[acyl-carrier protein] <=> trans-Oct-2-enoyl-[acp]. (3R)-3-Hydroxyoctanoyl-[acyl-carrier protein] <=> trans-Oct-2-enoyl-[acp] + H2O (R04537, EC 4.2.1.59, 2.3.1.-). Catalysed by 3-hydroxyacyl-[acyl-carrier-protein] dehydratase: NOCYR_4119, NOCYR_4121; fatty acid synthase, bacteria type: NOCYR_1266.
12. trans-Oct-2-enoyl-[acp] <=> Octanoyl-[acp]. Octanoyl-[acp] + NAD+ <=> trans-Oct-2-enoyl-[acp] + NADH + H+ (R04958, EC 2.3.1.-). Catalysed by fatty acid synthase, bacteria type: NOCYR_1266.
13. Octanoyl-[acp] + Malonyl-[acyl-carrier protein] => 3-Oxodecanoyl-[acp]. Octanoyl-[acp] + Malonyl-[acyl-carrier protein] <=> 3-Oxodecanoyl-[acp] + CO2 + Acyl-carrier protein (R04960, EC 2.3.1.179, 2.3.1.-). Catalysed by 3-oxoacyl-[acyl-carrier-protein] synthase II: NOCYR_2116, fabF, NOCYR_4122, NOCYR_4123; fatty acid synthase, bacteria type: NOCYR_1266.
14. 3-Oxodecanoyl-[acp] <=> (3R)-3-Hydroxydecanoyl-[acyl-carrier protein]. (3R)-3-Hydroxydecanoyl-[acyl-carrier protein] + NADP+ <=> 3-Oxodecanoyl-[acp] + NADPH (R04534, EC 1.1.1.100, 2.3.1.-). Catalysed by 3-oxoacyl-[acyl-carrier protein] reductase: NOCYR_0515, fabG, NOCYR_1975, NOCYR_2042, NOCYR_3003, NOCYR_2311, NOCYR_3830; fatty acid synthase, bacteria type: NOCYR_1266.
15. (3R)-3-Hydroxydecanoyl-[acyl-carrier protein] <=> trans-Dec-2-enoyl-[acp]. (3R)-3-Hydroxydecanoyl-[acyl-carrier protein] <=> trans-Dec-2-enoyl-[acp] + H2O (R04535, EC 4.2.1.59, 2.3.1.-). Catalysed by 3-hydroxyacyl-[acyl-carrier-protein] dehydratase: NOCYR_4119, NOCYR_4121; fatty acid synthase, bacteria type: NOCYR_1266.
16. trans-Dec-2-enoyl-[acp] <=> Decanoyl-[acp]. Decanoyl-[acp] + NAD+ <=> trans-Dec-2-enoyl-[acp] + NADH + H+ (R04961, EC 2.3.1.-). Catalysed by fatty acid synthase, bacteria type: NOCYR_1266.
17. Decanoyl-[acp] + Malonyl-[acyl-carrier protein] => 3-Oxododecanoyl-[acp]. Decanoyl-[acp] + Malonyl-[acyl-carrier protein] <=> 3-Oxododecanoyl-[acp] + CO2 + Acyl-carrier protein (R04963, EC 2.3.1.179, 2.3.1.-). Catalysed by 3-oxoacyl-[acyl-carrier-protein] synthase II: NOCYR_2116, fabF, NOCYR_4122, NOCYR_4123; fatty acid synthase, bacteria type: NOCYR_1266.
18. 3-Oxododecanoyl-[acp] <=> (3R)-3-Hydroxydodecanoyl-[acyl-carrier protein]. (3R)-3-Hydroxydodecanoyl-[acyl-carrier protein] + NADP+ <=> 3-Oxododecanoyl-[acp] + NADPH + H+ (R04964, EC 1.1.1.100, 2.3.1.-). Catalysed by 3-oxoacyl-[acyl-carrier protein] reductase: NOCYR_0515, fabG, NOCYR_1975, NOCYR_2042, NOCYR_3003, NOCYR_2311, NOCYR_3830; fatty acid synthase, bacteria type: NOCYR_1266.
19. (3R)-3-Hydroxydodecanoyl-[acyl-carrier protein] <=> trans-Dodec-2-enoyl-[acp]. (3R)-3-Hydroxydodecanoyl-[acyl-carrier protein] <=> trans-Dodec-2-enoyl-[acp] + H2O (R04965, EC 4.2.1.59, 2.3.1.-). Catalysed by 3-hydroxyacyl-[acyl-carrier-protein] dehydratase: NOCYR_4119, NOCYR_4121; fatty acid synthase, bacteria type: NOCYR_1266.
20. trans-Dodec-2-enoyl-[acp] <=> Dodecanoyl-[acyl-carrier protein]. Dodecanoyl-[acyl-carrier protein] + NAD+ <=> trans-Dodec-2-enoyl-[acp] + NADH + H+ (R04724, EC 2.3.1.-). Catalysed by fatty acid synthase, bacteria type: NOCYR_1266.
21. Dodecanoyl-[acyl-carrier protein] + Malonyl-[acyl-carrier protein] => 3-Oxotetradecanoyl-[acp]. Dodecanoyl-[acyl-carrier protein] + Malonyl-[acyl-carrier protein] <=> 3-Oxotetradecanoyl-[acp] + CO2 + Acyl-carrier protein (R04726, EC 2.3.1.179, 2.3.1.-). Catalysed by 3-oxoacyl-[acyl-carrier-protein] synthase II: NOCYR_2116, fabF, NOCYR_4122, NOCYR_4123; fatty acid synthase, bacteria type: NOCYR_1266.
22. 3-Oxotetradecanoyl-[acp] <=> (3R)-3-Hydroxytetradecanoyl-[acyl-carrier protein]. (3R)-3-Hydroxytetradecanoyl-[acyl-carrier protein] + NADP+ <=> 3-Oxotetradecanoyl-[acp] + NADPH + H+ (R04566, EC 1.1.1.100, 2.3.1.-). Catalysed by 3-oxoacyl-[acyl-carrier protein] reductase: NOCYR_0515, fabG, NOCYR_1975, NOCYR_2042, NOCYR_3003, NOCYR_2311, NOCYR_3830; fatty acid synthase, bacteria type: NOCYR_1266.
23. (3R)-3-Hydroxytetradecanoyl-[acyl-carrier protein] <=> trans-Tetradec-2-enoyl-[acp]. (3R)-3-Hydroxytetradecanoyl-[acyl-carrier protein] <=> trans-Tetradec-2-enoyl-[acp] + H2O (R04568, EC 4.2.1.59, 2.3.1.-). Catalysed by 3-hydroxyacyl-[acyl-carrier-protein] dehydratase: NOCYR_4119, NOCYR_4121; fatty acid synthase, bacteria type: NOCYR_1266.
24. trans-Tetradec-2-enoyl-[acp] <=> Tetradecanoyl-[acp]. Tetradecanoyl-[acp] + NAD+ <=> trans-Tetradec-2-enoyl-[acp] + NADH + H+ (R04966, EC 2.3.1.-). Catalysed by fatty acid synthase, bacteria type: NOCYR_1266.
25. Tetradecanoyl-[acp] + Malonyl-[acyl-carrier protein] => 3-Oxohexadecanoyl-[acp]. Tetradecanoyl-[acp] + Malonyl-[acyl-carrier protein] <=> 3-Oxohexadecanoyl-[acp] + CO2 + Acyl-carrier protein (R04968, EC 2.3.1.179, 2.3.1.-). Catalysed by 3-oxoacyl-[acyl-carrier-protein] synthase II: NOCYR_2116, fabF, NOCYR_4122, NOCYR_4123; fatty acid synthase, bacteria type: NOCYR_1266.
26. 3-Oxohexadecanoyl-[acp] <=> (3R)-3-Hydroxypalmitoyl-[acyl-carrier protein]. (3R)-3-Hydroxypalmitoyl-[acyl-carrier protein] + NADP+ <=> 3-Oxohexadecanoyl-[acp] + NADPH + H+ (R04543, EC 1.1.1.100, 2.3.1.-). Catalysed by 3-oxoacyl-[acyl-carrier protein] reductase: NOCYR_0515, fabG, NOCYR_1975, NOCYR_2042, NOCYR_3003, NOCYR_2311, NOCYR_3830; fatty acid synthase, bacteria type: NOCYR_1266.
27. (3R)-3-Hydroxypalmitoyl-[acyl-carrier protein] <=> trans-Hexadec-2-enoyl-[acp]. (3R)-3-Hydroxypalmitoyl-[acyl-carrier protein] <=> trans-Hexadec-2-enoyl-[acp] + H2O (R04544, EC 4.2.1.59, 2.3.1.-). Catalysed by 3-hydroxyacyl-[acyl-carrier-protein] dehydratase: NOCYR_4119, NOCYR_4121; fatty acid synthase, bacteria type: NOCYR_1266.
28. trans-Hexadec-2-enoyl-[acp] <=> Hexadecanoyl-[acp]. Hexadecanoyl-[acp] + NAD+ <=> trans-Hexadec-2-enoyl-[acp] + NADH + H+ (R04969, EC 2.3.1.-). Catalysed by fatty acid synthase, bacteria type: NOCYR_1266.

[Reaction sequence 2]
1. Acetyl-CoA <=> Malonyl-CoA. ATP + Acetyl-CoA + HCO3- <=> ADP + Orthophosphate + Malonyl-CoA (R00742, EC 6.4.1.2). Catalysed by acetyl-CoA/propionyl-CoA/long-chain acyl-CoA carboxylase, biotin carboxylase, biotin carboxyl carrier protein: accC (NOCYR_1052); acetyl-CoA/propionyl-CoA carboxylase carboxyl transferase subunit: pccB1 (NOCYR_1673).
2. Malonyl-CoA => Malonyl-[acyl-carrier protein]. Malonyl-CoA + Acyl-carrier protein <=> CoA + Malonyl-[acyl-carrier protein] (R01626, EC 2.3.1.39, 2.3.1.-). Catalysed by [acyl-carrier-protein] S-malonyltransferase: fabD (NOCYR_1670), NOCYR_4115; fatty acid synthase, bacteria type: NOCYR_1266.
3. From the substrate of step 1: Acetyl-CoA => Acetyl-[acyl-carrier protein]. Acetyl-CoA + Acyl-carrier protein <=> CoA + Acetyl-[acyl-carrier protein] (R01624, EC 2.3.1.-). Catalysed by fatty acid synthase, bacteria type: NOCYR_1266.
4. Acetyl-[acyl-carrier protein] + Malonyl-[acyl-carrier protein] => Acetoacetyl-[acp]. Reaction R04355 (NOCYR_2116, fabF, NOCYR_4122, NOCYR_4123, NOCYR_1266), as in step 1 of reaction sequence 1.
* Alternative to steps 3-4: Acetyl-CoA + Malonyl-[acyl-carrier protein] => Acetoacetyl-[acp]. Acetyl-CoA + Malonyl-[acyl-carrier protein] <=> Acetoacetyl-[acp] + CoA + CO2 (R10707, EC 2.3.1.180). Catalysed by 3-oxoacyl-[acyl-carrier-protein] synthase III: NOCYR_2361, NOCYR_4124, NOCYR_5381.

[Further reactions]
* Hexadecanoic acid => Palmitoyl-CoA. ATP + Hexadecanoic acid + CoA <=> AMP + Palmitoyl-CoA + Diphosphate (R01280, EC 6.2.1.3). Catalysed by long-chain-fatty-acid---CoA ligase: NOCYR_0538, NOCYR_4443, NOCYR_2317, NOCYR_2270, NOCYR_4430.
* Acyl-[acyl-carrier protein] + Malonyl-[acyl-carrier protein] => 3-Oxoacyl-[acyl-carrier protein]. Acyl-[acyl-carrier protein] + Malonyl-[acyl-carrier protein] <=> 3-Oxoacyl-[acyl-carrier protein] + CO2 + Acyl-carrier protein (R02768, EC 2.3.1.179). Catalysed by 3-oxoacyl-[acyl-carrier-protein] synthase II: NOCYR_2116, fabF, NOCYR_4122, NOCYR_4123.
* 3-Oxoacyl-[acyl-carrier protein] <=> (3R)-3-Hydroxyacyl-[acyl-carrier protein]. (3R)-3-Hydroxyacyl-[acyl-carrier protein] + NADP+ <=> 3-Oxoacyl-[acyl-carrier protein] + NADPH + H+ (R02767, EC 1.1.1.100). Catalysed by 3-oxoacyl-[acyl-carrier protein] reductase: NOCYR_0515, fabG, NOCYR_1975, NOCYR_2042, NOCYR_3003, NOCYR_2311, NOCYR_3830.
* (3R)-3-Hydroxyacyl-[acyl-carrier protein] <=> trans-2,3-Dehydroacyl-[acyl-carrier protein]. (3R)-3-Hydroxyacyl-[acyl-carrier protein] <=> trans-2,3-Dehydroacyl-[acyl-carrier protein] + H2O (R10208, EC 4.2.1.59). Catalysed by 3-hydroxyacyl-[acyl-carrier-protein] dehydratase: NOCYR_4119, NOCYR_4121.
* Hexadecanoyl-[acp] + Malonyl-[acyl-carrier protein] => 3-Oxostearoyl-[acp]. Hexadecanoyl-[acp] + Malonyl-[acyl-carrier protein] <=> 3-Oxostearoyl-[acp] + Acyl-carrier protein + CO2 (R07762, EC 2.3.1.179, 2.3.1.-). Catalysed by 3-oxoacyl-[acyl-carrier-protein] synthase II: NOCYR_2116, fabF, NOCYR_4122, NOCYR_4123; fatty acid synthase, bacteria type: NOCYR_1266.
* 3-Oxostearoyl-[acp] <=> (3R)-3-Hydroxyoctadecanoyl-[acyl-carrier protein]. 3-Oxostearoyl-[acp] + NADPH + H+ <=> (3R)-3-Hydroxyoctadecanoyl-[acyl-carrier protein] + NADP+ (R07763, EC 1.1.1.100, 2.3.1.-). Catalysed by 3-oxoacyl-[acyl-carrier protein] reductase: NOCYR_0515, fabG, NOCYR_1975, NOCYR_2042, NOCYR_3003, NOCYR_2311, NOCYR_3830; fatty acid synthase, bacteria type: NOCYR_1266.
* (3R)-3-Hydroxyoctadecanoyl-[acyl-carrier protein] <=> (2E)-Octadecenoyl-[acp]. (3R)-3-Hydroxyoctadecanoyl-[acyl-carrier protein] <=> (2E)-Octadecenoyl-[acp] + H2O (R07764, EC 2.3.1.-). Catalysed by 3-hydroxyacyl-[acyl-carrier-protein] dehydratase: NOCYR_4119, NOCYR_4121; fatty acid synthase, bacteria type: NOCYR_1266.
* (2E)-Octadecenoyl-[acp] <=> Octadecanoyl-[acyl-carrier protein]. (2E)-Octadecenoyl-[acp] + NADH + H+ <=> Octadecanoyl-[acyl-carrier protein] + NAD+ (R07765, EC 2.3.1.-). Catalysed by fatty acid synthase, bacteria type: NOCYR_1266.
* Octadecanoyl-[acyl-carrier protein] => Oleoyl-[acyl-carrier protein]. Octadecanoyl-[acyl-carrier protein] + 2 Reduced ferredoxin + Oxygen + 2 H+ <=> Oleoyl-[acyl-carrier protein] + 2 Oxidized ferredoxin + 2 H2O (R03370, EC 1.14.19.2). Catalysed by acyl-[acyl-carrier protein] desaturase: NOCYR_1638, NOCYR_0619, NOCYR_2692, NOCYR_4565.
* Hexadecanoyl-[acp] => Hexadecenoyl-[acyl-carrier protein]. Hexadecanoyl-[acp] + 2 Reduced ferredoxin + Oxygen + 2 H+ <=> Hexadecenoyl-[acyl-carrier protein] + 2 Oxidized ferredoxin + 2 H2O (R08161, EC 1.14.19.2). Catalysed by acyl-[acyl-carrier protein] desaturase: NOCYR_1638, NOCYR_0619, NOCYR_2692, NOCYR_4565.
* Hexadecanoyl-[acp] => Palmitoyl-CoA. Hexadecanoyl-[acp] + CoA <=> Palmitoyl-CoA + Acyl-carrier protein (R10700, EC 2.3.1.-). Catalysed by fatty acid synthase, bacteria type: NOCYR_1266.
* Long-chain fatty acid => Long-chain acyl-CoA. ATP + Long-chain fatty acid + CoA <=> AMP + Diphosphate + Long-chain acyl-CoA (R00390, EC 6.2.1.3). Catalysed by long-chain-fatty-acid---CoA ligase: NOCYR_0538, NOCYR_4443, NOCYR_2317, NOCYR_2270, NOCYR_4430.
* Malonyl-CoA + Acetyl-CoA => Long-chain acyl-CoA. Acetyl-CoA + n Malonyl-CoA + n NADPH + n NADH + 2n H+ <=> Long-chain acyl-CoA + n CoA + n CO2 + n NADP+ + n NAD+ + n H2O (R12328, EC 2.3.1.-). Catalysed by fatty acid synthase, bacteria type: NOCYR_1266.

[Other genes on the map]
* acpP (NOCYR_1671): acyl carrier protein [K02078]
* NOCYR_1426: putative Acyl carrier protein (ACP) [K02078]

The pathway described above: Fatty acid biosynthesis - Nocardia cyriacigeorgica
KEGG pathway ncy00061
Class: Metabolism > Lipid metabolism

[Modules complete in this genome]
* beta-Oxidation, acyl-CoA synthesis (M00086)
* Fatty acid biosynthesis, initiation (M00082)
* Fatty acid biosynthesis, elongation (M00083)
